Chromatin organisation > nucleosome remodeling > ISWI chromatin remodeling complexes > ISWI-CRA complex > component RINGLET/RLT
Physcomitrium patens, MapMan bin assignment (PLAZA 5.0)

Identifier: 12.4.2.3.1
Parent bin: Chromatin organisation > nucleosome remodeling > ISWI chromatin remodeling complexes > ISWI-CRA complex

Genes assigned to this bin (2):
- Pp3c16_15118
- Pp3c16_15110
